# Integrated stress response (ISR) signaling pathway - Erwinia tracheiphila
KEGG pathway etp04156
Organism: Erwinia tracheiphila (Prokaryotes > Bacteria > Enterobacteria > Erwinia)
Projected from a reference pathway through KEGG orthologs, so not all of it need apply to this organism.
Only part of this genome's gene assignments is listed here.
Class: Cellular Processes > Cell growth and death

Genes
* dnaK (LU633_21250): molecular chaperone DnaK [K04043]
* groL (LU633_22030): chaperonin GroEL [K04077; EC 5.6.1.7]
* htpG (LU633_07050): molecular chaperone HtpG [K04079]
* LU633_14500: gamma-glutamylcyclotransferase [K07232; EC 4.3.2.7]
